Gut microbiome atlas model msp_0949: Fatty Acid Degradation
Organism: unclassified Erysipelotrichaceae (metagenomic species pangenome msp_0949)
4 reactions.
The model file names no subsystems; reactions are grouped by the subsystem or pathway that their identifiers have in BiGG, VMH, KEGG or MetaCyc, so a group may be only a fragment of its pathway.

reaction | equation | compartment | EC | gene rule | PMID
Acetyl-CoA:acetyl-CoA C-acetyltransferase | CoA + Acetoacetyl-CoA -> 2 Acetyl-CoA | cytosol | 2.3.1.16, 2.3.1.9 | - | -
Butanoyl-CoA:oxygen 2-oxidoreductase | Crotonyl-CoA + FADH2 -> FAD + Butyryl-CoA | cytosol | 1.3.3.6, 1.3.99.2, 1.3.99.3, 1.3.99.- | - | -
Hexanoyl-CoA:(acceptor) 2,3-oxidoreductase | FADH2 + (2E)-Hexenoyl-CoA -> FAD + Hexanoyl-CoA | cytosol | 1.3.3.6, 1.3.99.2, 1.3.99.3, 1.3.99.13, 1.3.99.- | - | -
primary_alcohol:NAD+ oxidoreductase | NADH + H+ + RCHO -> NAD + 1-Alcohol | cytosol | 1.1.1.1, 1.1.1.71 | - | -